Pyridoxal 5'-phosphate salvage in Glaucidium brasilianum

Class: Cofactor metabolism. Proteins placed by automatic annotation (unreviewed entries).

Sub-pathway: pyridoxal 5'-phosphate from pyridoxal
Step 1 of 1: pyridoxal kinase (EC 2.7.1.35). Genes: Pdxk (GLABRA_R09459, A0A7L0RRD8)
  pyridoxal + ATP = pyridoxal 5'-phosphate + ADP + H(+) [RHEA:10224]
  pyridoxamine + ATP = pyridoxamine 5'-phosphate + ADP + H(+) [RHEA:25104]
  pyridoxine + ATP = pyridoxine 5'-phosphate + ADP + H(+) [RHEA:25108]

Not placed at a step:
Other members. Genes: Pnpo (GLABRA_R05770, A0A7L0SDK9)
